Organism: Fistulina hepatica ATCC 64428. Proteins placed by automatic annotation (unreviewed entries).

Other members. Genes: FISHEDRAFT_64168 (A0A0D7AJ83)

Pathway: protein lipoylation via exogenous pathway (protein modification) in Fistulina hepatica ATCC 64428.
